A KEGG organism pathway
Organism: Sphingomonas daechungensis (Prokaryotes > Bacteria > Alphaproteobacteria > Sphingomonas)
Derived from the reference map by orthology, which does not show that the pathway is active here.
Only part of this genome's gene assignments is listed here.

[Reactions]
- 3-Chloro-2-methyldienelactone => 3-Chloro-2-methylmaleylacetate. 3-Chloro-2-methyldienelactone + H2O <=> 3-Chloro-2-methylmaleylacetate (R09220, EC 3.1.1.45). Catalysed by carboxymethylenebutenolidase: H9L15_01545.
- 2-Chloro-5-methyl-cis-dienelactone => 2-Chloro-5-methylmaleylacetate. 2-Chloro-5-methyl-cis-dienelactone + H2O <=> 2-Chloro-5-methylmaleylacetate (R09222, EC 3.1.1.45). Catalysed by carboxymethylenebutenolidase: H9L15_01545.

The pathway described above: Toluene degradation - Sphingomonas daechungensis
KEGG pathway sdh00623
Class: Metabolism > Xenobiotics biodegradation and metabolism
